Glycolysis in Haloplasma contractile SSD-17B

Class: Carbohydrate degradation. Proteins placed by automatic annotation (unreviewed entries).

Sub-pathway: D-glyceraldehyde 3-phosphate and glycerone phosphate from D-glucose
Step 2 of 4: glucose-6-phosphate isomerase (EC 5.3.1.9). Genes: pgi (HLPCO_000027, U2EFC5)
  alpha-D-glucose 6-phosphate = beta-D-fructose 6-phosphate [RHEA:11816]
Step 3 of 4: 6-phosphofructokinase (EC 2.7.1.11). Genes: pfkA (HLPCO_002979, F7PWI8)
  beta-D-fructose 6-phosphate + ATP = beta-D-fructose 1,6-bisphosphate + ADP + H(+) [RHEA:16109]

Sub-pathway: D-glyceraldehyde 3-phosphate from glycerone phosphate
Step 1 of 1: triose-phosphate isomerase (EC 5.3.1.1). Genes: tpiA (HLPCO_001329, U2EB62)
  D-glyceraldehyde 3-phosphate = dihydroxyacetone phosphate [RHEA:18585]

Sub-pathway: pyruvate from D-glyceraldehyde 3-phosphate
Step 2 of 5: phosphoglycerate kinase (EC 2.7.2.3). Genes: pgk (HLPCO_001304, U2EB37)
  (2R)-3-phosphoglycerate + ATP = (2R)-3-phospho-glyceroyl phosphate + ADP [RHEA:14801]
Step 3 of 5: phosphoglycerate mutase (2,3-diphosphoglycerate-dependent) (EC 5.4.2.11); phosphoglycerate mutase (2,3-diphosphoglycerate-independent) (EC 5.4.2.12). Genes: gpmI (HLPCO_001325, U2FME3)
  (2R)-2-phosphoglycerate = (2R)-3-phosphoglycerate [RHEA:15901]
Step 4 of 5: phosphopyruvate hydratase (EC 4.2.1.11). Genes: eno (HLPCO_000955, U2EF66)
  (2R)-2-phosphoglycerate = phosphoenolpyruvate + H2O [RHEA:10164]
Step 5 of 5: pyruvate kinase (EC 2.7.1.40). Genes: pyk (HLPCO_002978, F7PWI9)
  pyruvate + ATP = phosphoenolpyruvate + ADP + H(+) [RHEA:18157]
